Cytoskeleton organisation > plastid movement > actin filament-bundling factor (THRUMIN)
Musa acuminata, MapMan bin assignment (PLAZA 5.0)

Identifier: 20.5.3
Parent bin: Cytoskeleton organisation > plastid movement

Genes assigned to this bin (1):
- Ma10_g15170
